Organism: Spirodela polyrhiza
Source: MapMan bin assignment (MapMan store resource 545)

Genes assigned to this bin (2):
- spipo32g0007300
- spipo8g0061700

MapMan bin: Cell wall organisation > hemicellulose > xyloglucan > modification and degradation > 1,6-alpha-xylosidase
Identifier: 21.2.1.2.5
Parent bin: Cell wall organisation > hemicellulose > xyloglucan > modification and degradation
